Methane metabolism in unclassified Lachnospiraceae (metagenomic species pangenome msp_0550)
Subsystem of Gut microbiome atlas model msp_0550, a genome-scale metabolic model of unclassified Lachnospiraceae (metagenomic species pangenome msp_0550). It holds 6 reactions.
The model file names no subsystems; reactions are grouped by the subsystem or pathway that their identifiers have in BiGG, VMH, KEGG or MetaCyc, so a group may be only a fragment of its pathway.

1. rxn03644, EC 5.-.-.-
   D-arabino-6-Phospho-hex-3-ulose ⇌ D-fructose-6-phosphate  (cytosol)

2. ATP:D-fructose-6-phosphate 1-phosphotransferase, EC 2.7.1.11
   ATP + D-fructose-6-phosphate → ADP + D-fructose-1,6-bisphosphate  (cytosol)

3. D-Fructose-1,6-bisphosphate 1-phosphohydrolase, EC 3.1.3.11
   H2O + D-fructose-1,6-bisphosphate → Phosphate + H+ + D-fructose-6-phosphate  (cytosol)

4. D-Fructose-1,6-bisphosphate D-glyceraldehyde-3-phosphate-lyase, EC 4.1.2.13
   D-fructose-1,6-bisphosphate ⇌ Glycerone-phosphate + Glyceraldehyde3-phosphate  (cytosol)

5. Hydrogen:(acceptor) oxidoreductase, EC 1.12.98.1
   Coenzyme F420 + H2 → Reduced coenzyme F420  (cytosol)

6. rxn07849, EC 1.2.99.5
   H2O + Formylmethanofuran ⇌ Formate + Methanofuran  (cytosol)